One subsystem of YL32 (AGStecher/OMM12-Resource), a genome-scale metabolic model of Enterocloster clostridioformis: 4 reactions and 1 gene.

1. Glycochenodeoxycholate amidohydrolase, EC 3.5.1.24
   H2O + Glycochenodeoxycholate → Glycine + Chenodiol  (extracellular space)
   Genes: QQQ99023_1

2. Glycodeoxycholate amidohydrolase, EC 3.5.1.24
   H2O + Glycodeoxycholate ⇌ Glycine + Deoxycholate  (cytosol)
   Genes: QQQ99023_1

3. Taurodeoxycholate amidohydrolase, EC 3.5.1.24
   H2O + Taurodeoxycholate ⇌ Taurine + Deoxycholate  (cytosol)

4. Glycocholate amidohydrolase, EC 3.5.1.24
   H2O + Glycocholate → Glycine + Cholate  (extracellular space)
   Genes: QQQ99023_1

Subsystem: bile acids deconjugation